GMP biosynthesis in Acidaminobacter hydrogenoformans DSM 2784

Class: Purine metabolism. Proteins placed by automatic annotation (unreviewed entries).

Sub-pathway: GMP from XMP (L-Gln route)
Step 1 of 1: GMP synthase (glutamine-hydrolyzing) (EC 6.3.5.2). Genes: guaA (SAMN03080599_02876, A0A1G5S5C1)
  XMP + L-glutamine + ATP + H2O = GMP + L-glutamate + AMP + diphosphate + 2 H(+) [RHEA:11680]

Not placed at a step:
Other members. Genes: SAMN03080599_03399 (A0A1G5S892)
